Target: SLC22A7
Organism: Homo sapiens
Evidence: text mining, prediction, high-throughput screens or automatic expansion of pathway diagrams; not curated as such by hand
Identifier: Q9Y694
Protein name: Solute carrier family 22 member 7

Text-mined or predicted regulation:
NR1H4 (Bile acid receptor) induces transcription of SLC22A7 [ExTRI; PMID 15692145]
Transcription factors without a cited paper, each regulates transcription of SLC22A7: EGR1 [PAZAR, DoRothEA confidence D]; HNF4G, NR2F6 [ReMap, DoRothEA confidence D]